Organism: Kribbella kalugense. Proteins placed by automatic annotation (unreviewed entries).

Member: N-acetylmuramic acid 6-phosphate etherase (EC 4.2.1.126). Genes: murQ (EV650_3609, A0A4R7ZKQ6)
  N-acetyl-D-muramate 6-phosphate + H2O = N-acetyl-D-glucosamine 6-phosphate + (R)-lactate [RHEA:26410]

Pathway: N-acetylmuramate degradation (amino-sugar metabolism) in Kribbella kalugense.
